5-phospho-alpha-D-ribose 1-diphosphate biosynthesis in Comamonas piscis

Class: Metabolic intermediate biosynthesis. Proteins placed by automatic annotation (unreviewed entries).

Sub-pathway: 5-phospho-alpha-D-ribose 1-diphosphate from D-ribose 5-phosphate (route I)
Step 1 of 1: ribose-phosphate diphosphokinase (EC 2.7.6.1). Genes: prs (HS961_20925, A0A7G5EM83)
  D-ribose 5-phosphate + ATP = 5-phospho-alpha-D-ribose 1-diphosphate + AMP + H(+) [RHEA:15609]
